Organism: Urocitellus parryii. Proteins placed by automatic annotation (unreviewed entries).

Sub-pathway: zymosterol from lanosterol
Step 5 of 6: 3beta-hydroxysteroid 3-dehydrogenase (EC 1.1.1.270); 3beta-(or 20alpha)-hydroxysteroid dehydrogenase (EC 1.1.1.210); 17beta-estradiol 17-dehydrogenase (EC 1.1.1.62). Genes: HSD17B7 (A0A8D2GXM1)
  a 3beta-hydroxysteroid + NADP(+) = a 3-oxosteroid + NADPH + H(+) [RHEA:34787]
  3-dehydro-4alpha-methylzymosterol + NADPH + H(+) = 4alpha-methylzymosterol + NADP(+) [RHEA:36379]
  5alpha-cholest-8-en-3-one + NADPH + H(+) = 5alpha-cholest-8-en-3beta-ol + NADP(+) [RHEA:46852]
  zymosterone + NADPH + H(+) = zymosterol + NADP(+) [RHEA:33459]
  4alpha-methyl-5alpha-cholest-7-en-3beta-ol + NADP(+) = 4alpha-methyl-5alpha-cholest-7-en-3-one + NADPH + H(+) [RHEA:18409]
  5alpha-androstane-3beta,17beta-diol + NADP(+) = 17beta-hydroxy-5alpha-androstan-3-one + NADPH + H(+) [RHEA:16297]
  17beta-estradiol + NADP(+) = estrone + NADPH + H(+) [RHEA:24616]
  4alpha-methyl-5alpha-cholest-8-en-3-one + NADPH + H(+) = 4alpha-methyl-5alpha-cholest-8-en-3beta-ol + NADP(+) [RHEA:46832]
  5alpha-androstane-3alpha,17beta-diol + NADP(+) = 17beta-hydroxy-5alpha-androstan-3-one + NADPH + H(+) [RHEA:42116]

Pathway: zymosterol biosynthesis (steroid biosynthesis) in Urocitellus parryii.
